Clusters of the STRING functional association network
Organism: Oryza nivara

Mixed, incl. Palmitoyltransferase complex, and Biotin metabolic process: A0A0E0FST0, A0A0E0FYB0, A0A0E0FYB1, A0A0E0GAH4, A0A0E0GB70, A0A0E0GBX6, A0A0E0GEG6, A0A0E0GI90, A0A0E0GRV6, A0A0E0H4I4, A0A0E0H7L8, A0A0E0HJQ1, A0A0E0HZZ2, A0A0E0I3J5, A0A0E0I944, A0A0E0IF81, A0A0E0IWH5
Palmitoyltransferase complex, and C-palmitoyltransferase activity: A0A0E0FST0, A0A0E0FYB0, A0A0E0FYB1, A0A0E0GAH4, A0A0E0GB70, A0A0E0GBX6, A0A0E0GEG6, A0A0E0GI90, A0A0E0H4I4, A0A0E0H7L8, A0A0E0HZZ2
Palmitoyltransferase complex, and C-palmitoyltransferase activity: A0A0E0FYB0, A0A0E0FYB1, A0A0E0GB70, A0A0E0GEG6, A0A0E0H7L8, A0A0E0HZZ2
Protein of unknown function DUF819, and Biotin metabolic process: A0A0E0GRV6, A0A0E0HJQ1, A0A0E0I944, A0A0E0IF81, A0A0E0IWH5
Polyprenol reductase, and Aminoacyl-tRNA editing domain: A0A0E0GAS6, A0A0E0H4R3, A0A0E0HWX9, A0A0E0I104, A0A0E0J8Q0
Retinal pigment epithelial membrane protein, and Xanthophyll biosynthetic process: A0A0E0FHQ4, A0A0E0FT24, A0A0E0G2P6, A0A0E0G2P9, A0A0E0G350, A0A0E0GBU3, A0A0E0GEW1, A0A0E0GG47, A0A0E0GVF4, A0A0E0GZ45, A0A0E0H055, A0A0E0H1H7, A0A0E0H3X8, A0A0E0H7Q5, A0A0E0HBM0, A0A0E0HLJ0, A0A0E0HLZ5, A0A0E0I5B5, A0A0E0IB12, A0A0E0IHT5, A0A0E0IJ86, A0A0E0IPF1, A0A0E0IQ58, A0A0E0IVG6, A0A0E0IW04, A0A0E0J3N3, A0A0E0J9S7, A0A0E0JCJ8
Mixed, incl. Xanthophyll biosynthetic process, and Strigolactone metabolic process: A0A0E0FHQ4, A0A0E0FT24, A0A0E0G2P6, A0A0E0G2P9, A0A0E0G350, A0A0E0GEW1, A0A0E0GG47, A0A0E0H1H7, A0A0E0H3X8, A0A0E0H7Q5, A0A0E0HLZ5, A0A0E0IJ86, A0A0E0IPF1, A0A0E0IVG6, A0A0E0IW04, A0A0E0J3N3
Xanthophyll biosynthetic process, and VDE lipocalin domain: A0A0E0G2P6, A0A0E0G2P9, A0A0E0G350, A0A0E0GEW1, A0A0E0GG47, A0A0E0H1H7, A0A0E0H7Q5, A0A0E0IJ86, A0A0E0IVG6, A0A0E0IW04
Xanthophyll biosynthetic process: A0A0E0G350, A0A0E0GEW1, A0A0E0H1H7, A0A0E0IJ86, A0A0E0IVG6
Strigolactone metabolic process, and Negative regulation of seed germination: A0A0E0FHQ4, A0A0E0FT24, A0A0E0H3X8, A0A0E0IPF1, A0A0E0J3N3
9-cis-epoxycarotenoid dioxygenase activity, and Regulation of abscisic acid biosynthetic process: A0A0E0GBU3, A0A0E0GVF4, A0A0E0GZ45, A0A0E0H055, A0A0E0HBM0, A0A0E0HLJ0, A0A0E0I5B5, A0A0E0IB12, A0A0E0IQ58, A0A0E0J9S7, A0A0E0JCJ8
9-cis-epoxycarotenoid dioxygenase activity, and Regulation of abscisic acid biosynthetic process: A0A0E0GBU3, A0A0E0GVF4, A0A0E0H055, A0A0E0I5B5, A0A0E0J9S7, A0A0E0JCJ8
Mixed, incl. Glycosyltransferase 61, and E3 ubiquitin-protein ligase PUB22/23/24-like: A0A0E0FLI6, A0A0E0G0S4, A0A0E0G606, A0A0E0H5A4, A0A0E0H8P3, A0A0E0HKC1, A0A0E0HRQ8, A0A0E0HV58, A0A0E0HYM1, A0A0E0I3V5, A0A0E0IRJ0, A0A0E0IY31
Mixed, incl. Polyketide cyclase / dehydrase and lipid transport, and Glycosyltransferase 61: A0A0E0FLI6, A0A0E0G606, A0A0E0H8P3, A0A0E0HRQ8, A0A0E0HV58, A0A0E0I3V5, A0A0E0IY31
Basic helix-loop-helix leucine zipper transcription factor, and Hydroxycinnamoyltransferase activity: A0A0E0GVK8, A0A0E0HXT9, A0A0E0HXW4, A0A0E0INY2, A0A0E0INY4
Photosynthesis, and Chloroplast envelope membrane protein, CemA: A0A0E0FLT8, A0A0E0FMY7, A0A0E0FP73, A0A0E0FSE1, A0A0E0FTU5, A0A0E0G8V9, A0A0E0GLC1, A0A0E0GM88, A0A0E0GU84, A0A0E0H1M1, A0A0E0H1M2, A0A0E0HED1, A0A0E0HFQ2, A0A0E0HGR0, A0A0E0HNW9, A0A0E0HRV7, A0A0E0HWD4, A0A0E0I201, A0A0E0I291, A0A0E0I2D0, A0A0E0I5K2, A0A0E0I5S3, A0A0E0I8Y4, A0A0E0I9P0, A0A0E0II09, A0A0E0IVZ4, A0A0E0J063, petD-2, petB, psbH, psbN, psbT, psbB, petG, psbE, psbF, psbL, psbJ-2, petA-2, cemA, ycf4-2, ycf3, psbM, psbZ-2, psbC, psbD, psbI, psbK, psbA
Photosystem II, and Electron transporter, transferring electrons within cytochrome b6/f complex of photosystem II activity: A0A0E0FLT8, A0A0E0FMY7, A0A0E0FP73, A0A0E0FSE1, A0A0E0FTU5, A0A0E0G8V9, A0A0E0GLC1, A0A0E0GM88, A0A0E0GU84, A0A0E0H1M1, A0A0E0H1M2, A0A0E0HED1, A0A0E0HFQ2, A0A0E0HGR0, A0A0E0HRV7, A0A0E0HWD4, A0A0E0I201, A0A0E0I291, A0A0E0I2D0, A0A0E0I5K2, A0A0E0I5S3, A0A0E0I8Y4, A0A0E0I9P0, A0A0E0II09, A0A0E0IVZ4, A0A0E0J063, petD-2, petB, psbH, psbT, psbB, petG, psbE, psbF, psbL, psbJ-2, petA-2, psbM, psbZ-2, psbC, psbD, psbI, psbK, psbA
Photosystem II, and Oxygen evolving activity: A0A0E0FLT8, A0A0E0FP73, A0A0E0FSE1, A0A0E0FTU5, A0A0E0G8V9, A0A0E0GM88, A0A0E0H1M1, A0A0E0HED1, A0A0E0HFQ2, A0A0E0HGR0, A0A0E0HRV7, A0A0E0HWD4, A0A0E0I201, A0A0E0I2D0, A0A0E0I5K2, A0A0E0I5S3, A0A0E0I8Y4, A0A0E0I9P0, A0A0E0II09, A0A0E0IVZ4, A0A0E0J063, psbH, psbT, psbB, psbE, psbF, psbL, psbJ-2, psbM, psbZ-2, psbC, psbD, psbI, psbK, psbA
Photosystem II, and Photosystem II stabilization: A0A0E0FLT8, A0A0E0FP73, A0A0E0FSE1, A0A0E0H1M1, A0A0E0HED1, A0A0E0HFQ2, A0A0E0HGR0, A0A0E0HRV7, A0A0E0HWD4, A0A0E0I201, A0A0E0I2D0, A0A0E0I5K2, A0A0E0I9P0, A0A0E0II09, A0A0E0IVZ4, A0A0E0J063, psbH, psbT, psbB, psbE, psbF, psbL, psbJ-2, psbM, psbZ-2, psbC, psbD, psbI, psbK, psbA
Photosystem II, and Oxygen evolving activity: A0A0E0FLT8, A0A0E0H1M1, A0A0E0HED1, A0A0E0HRV7, A0A0E0HWD4, A0A0E0I201, A0A0E0I2D0, A0A0E0I5K2, A0A0E0I9P0, A0A0E0IVZ4, A0A0E0J063, psbH, psbT, psbB, psbE, psbF, psbL, psbJ-2, psbM, psbZ-2, psbC, psbD, psbI, psbK, psbA
Photosystem II reaction center, and Acetylation: psbH, psbT, psbB, psbE, psbF, psbL, psbJ-2, psbC, psbD, psbI, psbK, psbA
Acetylation, and Photosystem II cytochrome b559, N-terminal: psbB, psbE, psbF, psbC, psbD, psbA
Mixed, incl. Photosynthesis, light harvesting in photosystem I, and Photosynthetic reaction centre protein: A0A0E0FLT8, A0A0E0H1M1, A0A0E0HED1, A0A0E0HRV7, A0A0E0HWD4, A0A0E0I201, A0A0E0I2D0, A0A0E0I5K2, A0A0E0I9P0, A0A0E0IVZ4, A0A0E0J063
Mixed, incl. Photosystem II PsbX, and Light-harvesting complex: A0A0E0HRV7, A0A0E0HWD4, A0A0E0I201, A0A0E0I5K2, A0A0E0J063
Electron transporter, transferring electrons within cytochrome b6/f complex of photosystem II activity: A0A0E0FMY7, A0A0E0I291, petD-2, petB, petG
Photosystem I Ycf4, assembly, and Tetratricopeptide repeat: A0A0E0HNW9, psbN, cemA, ycf4-2, ycf3
Mixed, incl. Photosystem I, and Atypical dual-specificity phosphatase Siw14-like: A0A0E0FK92, A0A0E0FQ24, A0A0E0FQ26, A0A0E0FSJ7, A0A0E0FWM7, A0A0E0FWV4, A0A0E0FXZ1, A0A0E0FZ45, A0A0E0FZA3, A0A0E0G4Q9, A0A0E0G846, A0A0E0G8S3, A0A0E0GCB8, A0A0E0GDD8, A0A0E0GH13, A0A0E0H0J1, A0A0E0H3N2, A0A0E0H8A3, A0A0E0H8E1, A0A0E0HD12, A0A0E0HFH7, A0A0E0HHX6, A0A0E0HI44, A0A0E0HL52, A0A0E0HLB6, A0A0E0HMK5, A0A0E0I055, A0A0E0I0Y5, A0A0E0I2S4, A0A0E0I9K2, A0A0E0ICB1, A0A0E0IFU5, A0A0E0IGK4, A0A0E0IKB9, A0A0E0IT94, A0A0E0J7K8, A0A0E0JBR9, psaJ-2, psaI, psaA-3, psaB-2
Mixed, incl. Photosystem I, and Atypical dual-specificity phosphatase Siw14-like: A0A0E0FK92, A0A0E0FQ24, A0A0E0FQ26, A0A0E0FWM7, A0A0E0FWV4, A0A0E0FXZ1, A0A0E0FZ45, A0A0E0G4Q9, A0A0E0G8S3, A0A0E0GCB8, A0A0E0GDD8, A0A0E0GH13, A0A0E0H0J1, A0A0E0H3N2, A0A0E0H8A3, A0A0E0HD12, A0A0E0HHX6, A0A0E0HI44, A0A0E0HL52, A0A0E0HLB6, A0A0E0HMK5, A0A0E0I055, A0A0E0I0Y5, A0A0E0I2S4, A0A0E0I9K2, A0A0E0ICB1, A0A0E0IFU5, A0A0E0IGK4, A0A0E0IKB9, A0A0E0IT94, A0A0E0J7K8, A0A0E0JBR9, psaJ-2, psaI, psaA-3, psaB-2
Photosystem I, and Photosynthetic electron transport in photosystem I: A0A0E0FQ26, A0A0E0FWM7, A0A0E0FWV4, A0A0E0FXZ1, A0A0E0FZ45, A0A0E0G4Q9, A0A0E0G8S3, A0A0E0GCB8, A0A0E0GH13, A0A0E0H0J1, A0A0E0H3N2, A0A0E0H8A3, A0A0E0HD12, A0A0E0HI44, A0A0E0HL52, A0A0E0HLB6, A0A0E0HMK5, A0A0E0I055, A0A0E0I0Y5, A0A0E0I2S4, A0A0E0I9K2, A0A0E0ICB1, A0A0E0IFU5, A0A0E0IKB9, A0A0E0IT94, A0A0E0J7K8, A0A0E0JBR9, psaJ-2, psaI, psaA-3, psaB-2
Photosystem I: A0A0E0FQ26, A0A0E0FWV4, A0A0E0G4Q9, A0A0E0GCB8, A0A0E0H0J1, A0A0E0HI44, A0A0E0I055, A0A0E0I2S4, A0A0E0ICB1, A0A0E0IFU5, A0A0E0IKB9, A0A0E0IT94, A0A0E0J7K8, A0A0E0JBR9, psaJ-2, psaI, psaA-3, psaB-2
Photosystem I: A0A0E0FQ26, A0A0E0G4Q9, A0A0E0H0J1, A0A0E0HI44, A0A0E0I055, A0A0E0I2S4, A0A0E0ICB1, A0A0E0IFU5, A0A0E0IT94, A0A0E0J7K8, A0A0E0JBR9, psaA-3, psaB-2
Photosystem I: A0A0E0FQ26, A0A0E0G4Q9, A0A0E0H0J1, A0A0E0HI44, A0A0E0I2S4, A0A0E0ICB1, A0A0E0J7K8, A0A0E0JBR9
Photosystem I reaction center, and Photosystem I PsaA/PsaB: A0A0E0I055, A0A0E0IFU5, A0A0E0IT94, psaA-3, psaB-2
Photosynthetic electron transport in photosystem I, and Nitrite reductase complex [NAD(P)H]: A0A0E0FWM7, A0A0E0FXZ1, A0A0E0G8S3, A0A0E0GH13, A0A0E0H3N2, A0A0E0H8A3, A0A0E0HD12, A0A0E0HL52, A0A0E0HLB6, A0A0E0I0Y5, A0A0E0I9K2
Photosynthetic electron transport in photosystem I: A0A0E0GH13, A0A0E0HD12, A0A0E0HLB6, A0A0E0I0Y5, A0A0E0I9K2
PsbP, C-terminal: A0A0E0FPL7, A0A0E0FYF3, A0A0E0GMN7, A0A0E0H125, A0A0E0HPV3, A0A0E0HZ33, A0A0E0HZ37, A0A0E0IE21, A0A0E0IED7, A0A0E0IGV9, A0A0E0IHL5, A0A0E0J7M2
PsbP, C-terminal: A0A0E0FPL7, A0A0E0FYF3, A0A0E0HPV3, A0A0E0IE21, A0A0E0IED7, A0A0E0IGV9
Mixed, incl. Gamma interferon inducible lysosomal thiol reductase GILT, and Armadillo/beta-catenin-like repeats: A0A0E0FN45, A0A0E0FR05, A0A0E0FR06, A0A0E0FV88, A0A0E0GL69, A0A0E0GL70, A0A0E0GRE2, A0A0E0GRF3, A0A0E0GUV2, A0A0E0GUV3, A0A0E0H157, A0A0E0HP24, A0A0E0HXT3, A0A0E0HXT5, A0A0E0I2B7, A0A0E0I2X5, A0A0E0ILJ8, A0A0E0IVB6
GDSL lipase/esterase-like, plant, and Domain of unknown function (DUF4220): A0A0E0FIP0, A0A0E0FLB5, A0A0E0FPH9, A0A0E0FQA2, A0A0E0FQB2, A0A0E0FQC0, A0A0E0FSD4, A0A0E0FSM1, A0A0E0FT43, A0A0E0FVB8, A0A0E0FXP9, A0A0E0G091, A0A0E0G4C9, A0A0E0G523, A0A0E0G577, A0A0E0G7Q8, A0A0E0GAY6, A0A0E0GAY7, A0A0E0GCS0, A0A0E0GFP8, A0A0E0GHP4, A0A0E0GHP5, A0A0E0GK14, A0A0E0GPY6, A0A0E0GRY1, A0A0E0GXE9, A0A0E0GXF5, A0A0E0GXJ5, A0A0E0GZ16, A0A0E0HB15, A0A0E0HGZ5, A0A0E0HL42, A0A0E0HL43, A0A0E0HQ74, A0A0E0HQ77, A0A0E0HQ78, A0A0E0HQQ6, A0A0E0HQQ7, A0A0E0HRY2, A0A0E0HSJ5, A0A0E0HTT3, A0A0E0HTX1, A0A0E0HU06, A0A0E0HVQ2, A0A0E0HVQ3, A0A0E0HWE4, A0A0E0HYP5, A0A0E0I3Q3, A0A0E0I6I4, A0A0E0IGH4, A0A0E0IPR7, A0A0E0IQQ7, A0A0E0IQQ9, A0A0E0IRQ5, A0A0E0IRR1, A0A0E0J2W3, A0A0E0J4D3, A0A0E0J6C8
GDSL lipase/esterase-like, plant, and Domain of unknown function (DUF4220): A0A0E0FIP0, A0A0E0FLB5, A0A0E0FPH9, A0A0E0FQA2, A0A0E0FQB2, A0A0E0FQC0, A0A0E0FSM1, A0A0E0FT43, A0A0E0FVB8, A0A0E0FXP9, A0A0E0G091, A0A0E0G4C9, A0A0E0G577, A0A0E0G7Q8, A0A0E0GAY6, A0A0E0GAY7, A0A0E0GCS0, A0A0E0GFP8, A0A0E0GK14, A0A0E0GPY6, A0A0E0GRY1, A0A0E0GXE9, A0A0E0GXF5, A0A0E0GXJ5, A0A0E0GZ16, A0A0E0HB15, A0A0E0HGZ5, A0A0E0HL42, A0A0E0HL43, A0A0E0HQ74, A0A0E0HQ78, A0A0E0HQQ6, A0A0E0HQQ7, A0A0E0HRY2, A0A0E0HSJ5, A0A0E0HTT3, A0A0E0HTX1, A0A0E0HVQ2, A0A0E0HWE4, A0A0E0HYP5, A0A0E0I3Q3, A0A0E0I6I4, A0A0E0IGH4, A0A0E0IPR7, A0A0E0IQQ7, A0A0E0IQQ9, A0A0E0IRQ5, A0A0E0IRR1, A0A0E0J4D3, A0A0E0J6C8
